Organism: Panicum hallii
Source: MapMan bin assignment (PLAZA 5.0)

Glucosylceramidase (4):
Pahal.4G161900, Pahal.6G009700, Pahal.9G223500, Pahal.8G070900

Ceramidase activities (4):
Pahal.5G238100, Pahal.5G238400, Pahal.5G517900, Pahal.9G126700

Sphingosine kinase (2):
Pahal.2G410500, Pahal.5G133900

Sphingosine-1-phosphate lyase (1):
Pahal.5G437700

MapMan bin: Lipid metabolism > lipid degradation > sphingolipid degradation
Identifier: 5.7.5
Parent bin: Lipid metabolism > lipid degradation
Child terms with annotated genes: Lipid metabolism > lipid degradation > sphingolipid degradation > glucosylceramidase (GCD) (4); Lipid metabolism > lipid degradation > sphingolipid degradation > ceramidase activities (4); Lipid metabolism > lipid degradation > sphingolipid degradation > sphingosine kinase (2); Lipid metabolism > lipid degradation > sphingolipid degradation > sphingosine-1-phosphate lyase (1)
